Amino Acid Metabolism in Taylorella equigenitalis ATCC 35865
Subsystem of EMBL GEMs Taylorella equigenitalis ATCC 35865, a genome-scale metabolic model of Taylorella equigenitalis ATCC 35865. It holds 3 reactions.
The model file names no subsystems; reactions are grouped by the subsystem or pathway that their identifiers have in BiGG, VMH, KEGG or MetaCyc, so a group may be only a fragment of its pathway.

1. Carboxyspermidine dehydrogenase (CSPMDDH), EC 1.5.1.43
   L-Aspartate 4-semialdehyde + H+ + NADPH + Putrescine -> H2O + NADP+ + Carboxyspermidine  (cytosol)

2. Carboxynorspermidine decarboxylase (CSPMDDC), EC 4.1.1.96
   H+ + Carboxyspermidine -> CO2 + Spermidine  (cytosol)

3. Ornithine transacetylase (ORNTAC), EC 2.3.1.35
   N2-Acetyl-L-ornithine + L-Glutamate <-> N-Acetyl-L-glutamate + Ornithine  (cytosol)